Lelliottia_amnigena_S32_bc32__testmultiplegenomes_RAST_fbamodel_SEED_model (TheMEMOLab/SalmonMicrobialGenomeAtlas_SMGA): Purine metabolism
Organism: Lelliottia amnigena
81 reactions and 93 genes.
The model file names no subsystems; reactions are grouped by the subsystem or pathway that their identifiers have in BiGG, VMH, KEGG or MetaCyc, so a group may be only a fragment of its pathway.

reaction | equation | compartment | EC | gene rule | PMID
rxn00097_c0: ATP:AMP phosphotransferase | ATP + AMP + H+ <-> 2 ADP | cytosol_0 | 2.7.4.3 | Lelliottia_amnigena_S32_bc32__testmultiplegenomes.RAST.CDS.1418 | -
rxn00379_c0: ATP:sulfate adenylyltransferase | ATP + Sulfate <-> PPi + APS | cytosol_0 | 2.7.7.4 | Lelliottia_amnigena_S32_bc32__testmultiplegenomes.RAST.CDS.3930 or Lelliottia_amnigena_S32_bc32__testmultiplegenomes.RAST.CDS.3931 | -
rxn00361_c0: ATP:adenylylsulfate 3'-phosphotransferase | ATP + APS -> ADP + 3-phosphoadenylylsulfate + H+ | cytosol_0 | 2.7.1.25 | Lelliottia_amnigena_S32_bc32__testmultiplegenomes.RAST.CDS.3932 | -
rxn01962_c0: XTP pyrophosphohydrolase | H2O + XTP -> PPi + 2 H+ + XMP | cytosol_0 | 3.6.1.-, 3.6.1.19, 3.6.1.66 | Lelliottia_amnigena_S32_bc32__testmultiplegenomes.RAST.CDS.3708 | -
rxn00917_c0: Xanthosine-5'-phosphate:L-glutamine amido-ligase (AMP-forming) | H2O + ATP + L-Glutamine + XMP -> PPi + AMP + L-Glutamate + 3 H+ + GMP | cytosol_0 | 6.3.5.2 | Lelliottia_amnigena_S32_bc32__testmultiplegenomes.RAST.CDS.4298 or Lelliottia_amnigena_S32_bc32__testmultiplegenomes.RAST.CDS.4298 | -
rxn00837_c0: inosine 5 phosphate NADP plus oxidoreductase aminating | NADPH + 2 H+ + GMP -> NADP + NH3 + IMP | cytosol_0 | 1.6.6.8, 1.7.1.7 | Lelliottia_amnigena_S32_bc32__testmultiplegenomes.RAST.CDS.1751 | -
rxn00838_c0: IMP:L-aspartate ligase (GDP-forming) | GTP + L-Aspartate + IMP -> Phosphate + GDP + 2 H+ + Adenylosuccinate | cytosol_0 | 6.3.4.4 | Lelliottia_amnigena_S32_bc32__testmultiplegenomes.RAST.CDS.2122 or Lelliottia_amnigena_S32_bc32__testmultiplegenomes.RAST.CDS.2121 | -
rxn00800_c0: N6 1 2 dicarboxyethylAMP AMP lyase fumarate forming | Adenylosuccinate <-> AMP + Fumarate | cytosol_0 | 4.3.2.2 | Lelliottia_amnigena_S32_bc32__testmultiplegenomes.RAST.CDS.607 or Lelliottia_amnigena_S32_bc32__testmultiplegenomes.RAST.CDS.607 | -
rxn03136_c0: 1 5 Phosphoribosyl 5 amino 4 N succinocarboxamide imidazole AMP lyase | SAICAR <-> H+ + Fumarate + AICAR | cytosol_0 | 4.3.2.2 | Lelliottia_amnigena_S32_bc32__testmultiplegenomes.RAST.CDS.607 | -
rxn03039_c0: 1 5 Phosphoribosyl 5 amino 4 imidazolecarboxamide pyrophosphate phosphoribosyltransferase | PPi + H+ + AICAR <-> PRPP + 5-Amino-4-imidazolecarboxyamide | cytosol_0 | 2.4.2.7 | Lelliottia_amnigena_S32_bc32__testmultiplegenomes.RAST.CDS.1425 | -
rxn00836_c0: IMP diphosphate phospho D ribosyltransferase | PRPP + HYXN -> PPi + H+ + IMP | cytosol_0 | 2.4.2.8 | Lelliottia_amnigena_S32_bc32__testmultiplegenomes.RAST.CDS.1720 | -
rxn00831_c0: Inosine 5'-monophosphate phosphohydrolase | H2O + IMP -> Phosphate + Inosine | cytosol_0 | 3.1.3.5, 3.1.3.99 | (Lelliottia_amnigena_S32_bc32__testmultiplegenomes.RAST.CDS.3940 or Lelliottia_amnigena_S32_bc32__testmultiplegenomes.RAST.CDS.3941) or (Lelliottia_amnigena_S32_bc32__testmultiplegenomes.RAST.CDS.924 or Lelliottia_amnigena_S32_bc32__testmultiplegenomes.RAST.CDS.925 or Lelliottia_amnigena_S32_bc32__testmultiplegenomes.RAST.CDS.1413) or (Lelliottia_amnigena_S32_bc32__testmultiplegenomes.RAST.CDS.3941 or Lelliottia_amnigena_S32_bc32__testmultiplegenomes.RAST.CDS.3940 or Lelliottia_amnigena_S32_bc32__testmultiplegenomes.RAST.CDS.2828 or Lelliottia_amnigena_S32_bc32__testmultiplegenomes.RAST.CDS.4307) | -
rxn01358_c0: inosine phosphate alpha D ribosyltransferase | Phosphate + Inosine <-> HYXN + Ribose 1-phosphate | cytosol_0 | 2.4.2.1, 2.4.2.15 | Lelliottia_amnigena_S32_bc32__testmultiplegenomes.RAST.CDS.1880 | -
rxn01985_c0: Deoxyinosine:orthophosphate ribosyltransferase | Phosphate + Deoxyinosine <-> HYXN + deoxyribose-1-phosphate | cytosol_0 | 2.4.2.1, 2.4.2.4 | Lelliottia_amnigena_S32_bc32__testmultiplegenomes.RAST.CDS.1880 | -
rxn01859_c0: Deoxyadenosine:orthophosphate ribosyltransferase | Phosphate + Deoxyadenosine <-> Adenine + deoxyribose-1-phosphate | cytosol_0 | 2.4.2.1 | Lelliottia_amnigena_S32_bc32__testmultiplegenomes.RAST.CDS.1880 | -
rxn00131_c0: AMP phosphoribohydrolase | H2O + AMP <-> ribose-5-phosphate + Adenine | cytosol_0 | 3.2.2.4 | Lelliottia_amnigena_S32_bc32__testmultiplegenomes.RAST.CDS.4781 or Lelliottia_amnigena_S32_bc32__testmultiplegenomes.RAST.CDS.4780 | -
rxn00139_c0: AMP diphosphate phospho D ribosyltransferase | PRPP + Adenine -> PPi + AMP + H+ | cytosol_0 | 2.4.2.7, 2.4.2.8 | Lelliottia_amnigena_S32_bc32__testmultiplegenomes.RAST.CDS.1425 | -
rxn01138_c0: Adenosine phosphate alpha D ribosyltransferase | Phosphate + Adenosine <-> Adenine + Ribose 1-phosphate | cytosol_0 | 2.4.2.1 | Lelliottia_amnigena_S32_bc32__testmultiplegenomes.RAST.CDS.1880 | -
rxn01548_c0: guanosine phosphate alpha D ribosyltransferase | Phosphate + Guanosine <-> Guanine + Ribose 1-phosphate | cytosol_0 | 2.4.2.1, 2.4.2.15 | Lelliottia_amnigena_S32_bc32__testmultiplegenomes.RAST.CDS.1880 | -
rxn00915_c0: GMP diphosphate 5 phospho alpha D ribosyltransferase | PRPP + Guanine -> PPi + H+ + GMP | cytosol_0 | 2.4.2.22, 2.4.2.7, 2.4.2.8 | Lelliottia_amnigena_S32_bc32__testmultiplegenomes.RAST.CDS.1720 or Lelliottia_amnigena_S32_bc32__testmultiplegenomes.RAST.CDS.1596 | -
rxn00913_c0: Guanosine 5'-monophosphate phosphohydrolase | H2O + GMP -> Phosphate + Guanosine | cytosol_0 | 3.1.3.5 | (Lelliottia_amnigena_S32_bc32__testmultiplegenomes.RAST.CDS.3940 or Lelliottia_amnigena_S32_bc32__testmultiplegenomes.RAST.CDS.3941) or (Lelliottia_amnigena_S32_bc32__testmultiplegenomes.RAST.CDS.1413 or Lelliottia_amnigena_S32_bc32__testmultiplegenomes.RAST.CDS.925 or Lelliottia_amnigena_S32_bc32__testmultiplegenomes.RAST.CDS.924) or (Lelliottia_amnigena_S32_bc32__testmultiplegenomes.RAST.CDS.3941 or Lelliottia_amnigena_S32_bc32__testmultiplegenomes.RAST.CDS.3940 or Lelliottia_amnigena_S32_bc32__testmultiplegenomes.RAST.CDS.2828 or Lelliottia_amnigena_S32_bc32__testmultiplegenomes.RAST.CDS.4307) | -
rxn00914_c0: ATP guanosine 5 phosphotransferase | ATP + Guanosine -> ADP + H+ + GMP | cytosol_0 | 2.7.1.73 | Lelliottia_amnigena_S32_bc32__testmultiplegenomes.RAST.CDS.1416 | -
rxn00239_c0: ATP GMP phosphotransferase | ATP + H+ + GMP <-> ADP + GDP | cytosol_0 | 2.7.4.8 | Lelliottia_amnigena_S32_bc32__testmultiplegenomes.RAST.CDS.2476 | -
rxn01446_c0: Deoxyguanosine:orthophosphate ribosyltransferase | Phosphate + Deoxyguanosine <-> Guanine + deoxyribose-1-phosphate | cytosol_0 | 2.4.2.1, 2.4.2.4 | Lelliottia_amnigena_S32_bc32__testmultiplegenomes.RAST.CDS.1880 | -
rxn01225_c0: Guanine aminohydrolase | H2O + H+ + Guanine -> NH3 + XAN | cytosol_0 | 3.5.4.3 | Lelliottia_amnigena_S32_bc32__testmultiplegenomes.RAST.CDS.2996 | -
rxn01544_c0: XMP:pyrophosphate phosphoribosyltransferase | PRPP + XAN -> PPi + H+ + XMP | cytosol_0 | 2.4.2.22, 2.4.2.8 | Lelliottia_amnigena_S32_bc32__testmultiplegenomes.RAST.CDS.1596 | -
rxn01961_c0: Xanthosine 5'-phosphate phosphohydrolase | H2O + XMP -> Phosphate + Xanthosine | cytosol_0 | 3.1.3.5 | (Lelliottia_amnigena_S32_bc32__testmultiplegenomes.RAST.CDS.3941 or Lelliottia_amnigena_S32_bc32__testmultiplegenomes.RAST.CDS.3940) or (Lelliottia_amnigena_S32_bc32__testmultiplegenomes.RAST.CDS.1413 or Lelliottia_amnigena_S32_bc32__testmultiplegenomes.RAST.CDS.925 or Lelliottia_amnigena_S32_bc32__testmultiplegenomes.RAST.CDS.924) or (Lelliottia_amnigena_S32_bc32__testmultiplegenomes.RAST.CDS.2828 or Lelliottia_amnigena_S32_bc32__testmultiplegenomes.RAST.CDS.4307 or Lelliottia_amnigena_S32_bc32__testmultiplegenomes.RAST.CDS.3941 or Lelliottia_amnigena_S32_bc32__testmultiplegenomes.RAST.CDS.3940) | -
rxn01649_c0: Xanthosine:orthophosphate ribosyltransferase | Phosphate + Xanthosine <-> XAN + Ribose 1-phosphate | cytosol_0 | 2.4.2.-, 2.4.2.1 | Lelliottia_amnigena_S32_bc32__testmultiplegenomes.RAST.CDS.1880 | -
rxn00834_c0: IMP:NAD+ oxidoreductase | H2O + NAD + IMP <-> NADH + H+ + XMP | cytosol_0 | 1.1.1.205 | Lelliottia_amnigena_S32_bc32__testmultiplegenomes.RAST.CDS.4297 | -
rxn00835_c0: ATP:inosine 5'-phosphotransferase | ATP + Inosine -> ADP + H+ + IMP | cytosol_0 | 2.7.1.73 | Lelliottia_amnigena_S32_bc32__testmultiplegenomes.RAST.CDS.1416 | -
rxn00832_c0: IMP 1,2-hydrolase (decyclizing) | H2O + IMP <-> FAICAR | cytosol_0 | 2.1.2.3, 3.5.4.10 | Lelliottia_amnigena_S32_bc32__testmultiplegenomes.RAST.CDS.2314 or Lelliottia_amnigena_S32_bc32__testmultiplegenomes.RAST.CDS.2309 or Lelliottia_amnigena_S32_bc32__testmultiplegenomes.RAST.CDS.2310 or Lelliottia_amnigena_S32_bc32__testmultiplegenomes.RAST.CDS.2312 or Lelliottia_amnigena_S32_bc32__testmultiplegenomes.RAST.CDS.2313 or Lelliottia_amnigena_S32_bc32__testmultiplegenomes.RAST.CDS.2311 | -
rxn03137_c0: 10 Formyltetrahydrofolate 5 phosphoribosyl 5 amino 4 imidazolecarboxamide formyltransferase | 10-Formyltetrahydrofolate + AICAR <-> Tetrahydrofolate + FAICAR | cytosol_0 | 2.1.2.3 | Lelliottia_amnigena_S32_bc32__testmultiplegenomes.RAST.CDS.2311 or Lelliottia_amnigena_S32_bc32__testmultiplegenomes.RAST.CDS.2313 or Lelliottia_amnigena_S32_bc32__testmultiplegenomes.RAST.CDS.2312 or Lelliottia_amnigena_S32_bc32__testmultiplegenomes.RAST.CDS.2310 or Lelliottia_amnigena_S32_bc32__testmultiplegenomes.RAST.CDS.2309 or Lelliottia_amnigena_S32_bc32__testmultiplegenomes.RAST.CDS.2314 | -
rxn03004_c0: 10 Formyltetrahydrofolate 5 phosphoribosylglycinamide formyltransferase | 10-Formyltetrahydrofolate + GAR <-> H+ + Tetrahydrofolate + N-Formyl-GAR | cytosol_0 | 2.1.2.2 | Lelliottia_amnigena_S32_bc32__testmultiplegenomes.RAST.CDS.4309 | -
rxn03084_c0: 5 Phosphoribosylformylglycinamide L glutamine amido ligase ADP forming | H2O + ATP + L-Glutamine + N-Formyl-GAR -> ADP + Phosphate + L-Glutamate + H+ + 5'-Phosphoribosylformylglycinamidine | cytosol_0 | 6.3.5.3 | (Lelliottia_amnigena_S32_bc32__testmultiplegenomes.RAST.CDS.4241 or Lelliottia_amnigena_S32_bc32__testmultiplegenomes.RAST.CDS.4243 or Lelliottia_amnigena_S32_bc32__testmultiplegenomes.RAST.CDS.4242) and (Lelliottia_amnigena_S32_bc32__testmultiplegenomes.RAST.CDS.4242 or Lelliottia_amnigena_S32_bc32__testmultiplegenomes.RAST.CDS.4243 or Lelliottia_amnigena_S32_bc32__testmultiplegenomes.RAST.CDS.4241) | -
rxn02937_c0: 2 Formamido N1 5 phosphoribosylacetamidine cyclo ligase ADP forming | ATP + 5'-Phosphoribosylformylglycinamidine -> ADP + Phosphate + H+ + AIR | cytosol_0 | 6.3.3.1 | Lelliottia_amnigena_S32_bc32__testmultiplegenomes.RAST.CDS.4310 | -
rxn05114_c0: 5 amino 1 5 phospho D ribosylimidazole carbon dioxide ligase ADP forming | ATP + H2CO3 + AIR -> ADP + Phosphate + H+ + 5-phosphoribosyl-5-carboxyaminoimidazole | cytosol_0 | 6.3.4.18 | Lelliottia_amnigena_S32_bc32__testmultiplegenomes.RAST.CDS.1385 or Lelliottia_amnigena_S32_bc32__testmultiplegenomes.RAST.CDS.1386 | -
rxn05115_c0: 5-carboxyamino-1-(5-phospho-D-ribosyl)imidazole carboxymutase | 5-phosphoribosyl-5-carboxyaminoimidazole <-> 5'-Phosphoribosyl-4-carboxy-5-aminoimidazole | cytosol_0 | 5.4.99.18 | Lelliottia_amnigena_S32_bc32__testmultiplegenomes.RAST.CDS.1384 | -
rxn03147_c0: 1 5 Phosphoribosyl 5 amino 4 carboxyimidazole L aspartate ligase ADP forming | ATP + L-Aspartate + 5'-Phosphoribosyl-4-carboxy-5-aminoimidazole -> ADP + Phosphate + H+ + SAICAR | cytosol_0 | 6.3.2.6 | Lelliottia_amnigena_S32_bc32__testmultiplegenomes.RAST.CDS.4326 | -
rxn00790_c0: 5 phosphoribosylamine diphosphate phospho alpha D ribosyltransferase glutamate amidating | H2O + L-Glutamine + PRPP -> PPi + L-Glutamate + H+ + 5-Phosphoribosylamine | cytosol_0 | 2.4.2.14 | Lelliottia_amnigena_S32_bc32__testmultiplegenomes.RAST.CDS.4443 | -
rxn02895_c0: 5-Phospho-D-ribosylamine:glycine ligase (ADP-forming) | ATP + Glycine + 5-Phosphoribosylamine -> ADP + Phosphate + H+ + GAR | cytosol_0 | 6.3.4.13 | Lelliottia_amnigena_S32_bc32__testmultiplegenomes.RAST.CDS.2315 or Lelliottia_amnigena_S32_bc32__testmultiplegenomes.RAST.CDS.2316 | -
rxn05234_c0: 2 Deoxyguanosine 5 triphosphate oxydized thioredoxin 2 oxidoreductase | GTP + trdrd -> H2O + dGTP + trdox | cytosol_0 | 1.17.4.2 | Lelliottia_amnigena_S32_bc32__testmultiplegenomes.RAST.CDS.2030 or Lelliottia_amnigena_S32_bc32__testmultiplegenomes.RAST.CDS.2031 | -
rxn01354_c0: dGTP pyruvate 2 O phosphotransferase | Pyruvate + dGTP <-> Phosphoenolpyruvate + H+ + dGDP | cytosol_0 | 2.7.1.40 | Lelliottia_amnigena_S32_bc32__testmultiplegenomes.RAST.CDS.395 or Lelliottia_amnigena_S32_bc32__testmultiplegenomes.RAST.CDS.394 or Lelliottia_amnigena_S32_bc32__testmultiplegenomes.RAST.CDS.5087 | -
rxn00840_c0: dATP pyruvate 2 O phosphotransferase | Pyruvate + dATP <-> Phosphoenolpyruvate + H+ + dADP | cytosol_0 | 2.7.1.40 | Lelliottia_amnigena_S32_bc32__testmultiplegenomes.RAST.CDS.5087 or Lelliottia_amnigena_S32_bc32__testmultiplegenomes.RAST.CDS.394 or Lelliottia_amnigena_S32_bc32__testmultiplegenomes.RAST.CDS.395 | -
rxn01127_c0: ATP dAMP phosphotransferase | ATP + H+ + dAMP <-> ADP + dADP | cytosol_0 | 2.7.4.11, 2.7.4.3 | Lelliottia_amnigena_S32_bc32__testmultiplegenomes.RAST.CDS.1418 | -
rxn00839_c0: ATP dADP phosphotransferase | ATP + dADP <-> ADP + dATP | cytosol_0 | 2.7.4.6 | Lelliottia_amnigena_S32_bc32__testmultiplegenomes.RAST.CDS.4287 | -
rxn01509_c0: ATP:(d)GMP phosphotransferase | ATP + H+ + dGMP <-> ADP + dGDP | cytosol_0 | 2.7.4.12, 2.7.4.8 | Lelliottia_amnigena_S32_bc32__testmultiplegenomes.RAST.CDS.2476 | -
rxn01353_c0: ATP dGDP phosphotransferase | ATP + dGDP <-> ADP + dGTP | cytosol_0 | 2.7.4.6 | Lelliottia_amnigena_S32_bc32__testmultiplegenomes.RAST.CDS.4287 | -
rxn01352_c0: dGTP triphosphohydrolase | H2O + dGTP <-> Deoxyguanosine + Triphosphate | cytosol_0 | 3.1.5.1 | Lelliottia_amnigena_S32_bc32__testmultiplegenomes.RAST.CDS.1680 | -
rxn01351_c0: 2 Deoxyguanosine 5 triphosphate diphosphohydrolase | H2O + dGTP -> PPi + 2 H+ + dGMP | cytosol_0 | 3.6.1.-, 3.6.1.19 | Lelliottia_amnigena_S32_bc32__testmultiplegenomes.RAST.CDS.3910 or Lelliottia_amnigena_S32_bc32__testmultiplegenomes.RAST.CDS.3908 or Lelliottia_amnigena_S32_bc32__testmultiplegenomes.RAST.CDS.3909 | -
rxn01445_c0: 2'-Deoxyguanosine 5'-monophosphate phosphohydrolase | H2O + dGMP -> Phosphate + Deoxyguanosine | cytosol_0 | 3.1.3.5 | (Lelliottia_amnigena_S32_bc32__testmultiplegenomes.RAST.CDS.3941 or Lelliottia_amnigena_S32_bc32__testmultiplegenomes.RAST.CDS.3940 or Lelliottia_amnigena_S32_bc32__testmultiplegenomes.RAST.CDS.4307 or Lelliottia_amnigena_S32_bc32__testmultiplegenomes.RAST.CDS.2828) or (Lelliottia_amnigena_S32_bc32__testmultiplegenomes.RAST.CDS.3941 or Lelliottia_amnigena_S32_bc32__testmultiplegenomes.RAST.CDS.3940) or (Lelliottia_amnigena_S32_bc32__testmultiplegenomes.RAST.CDS.1413 or Lelliottia_amnigena_S32_bc32__testmultiplegenomes.RAST.CDS.925 or Lelliottia_amnigena_S32_bc32__testmultiplegenomes.RAST.CDS.924) | -
rxn00237_c0: ATP GDP phosphotransferase | ATP + GDP <-> ADP + GTP | cytosol_0 | 2.7.4.6 | Lelliottia_amnigena_S32_bc32__testmultiplegenomes.RAST.CDS.4287 | -
rxn00132_c0: Adenosine 5'-monophosphate phosphohydrolase | H2O + AMP -> Phosphate + Adenosine | cytosol_0 | 3.1.3.5 | Lelliottia_amnigena_S32_bc32__testmultiplegenomes.RAST.CDS.1158 or Lelliottia_amnigena_S32_bc32__testmultiplegenomes.RAST.CDS.3127 or (Lelliottia_amnigena_S32_bc32__testmultiplegenomes.RAST.CDS.3941 or Lelliottia_amnigena_S32_bc32__testmultiplegenomes.RAST.CDS.3940) or (Lelliottia_amnigena_S32_bc32__testmultiplegenomes.RAST.CDS.925 or Lelliottia_amnigena_S32_bc32__testmultiplegenomes.RAST.CDS.924 or Lelliottia_amnigena_S32_bc32__testmultiplegenomes.RAST.CDS.1413) | -
rxn01137_c0: Adenosine aminohydrolase | H2O + H+ + Adenosine -> NH3 + Inosine | cytosol_0 | 3.5.4.4 | Lelliottia_amnigena_S32_bc32__testmultiplegenomes.RAST.CDS.296 or Lelliottia_amnigena_S32_bc32__testmultiplegenomes.RAST.CDS.297 | -
rxn00095_c0: P1 P4 bis5 adenosyl tetraphosphate nucleotidebisphosphohydrolase | H2O + AppppA -> 2 ADP | cytosol_0 | 3.6.1.41 | Lelliottia_amnigena_S32_bc32__testmultiplegenomes.RAST.CDS.1816 | -
rxn00236_c0: GDP phosphohydrolase | H2O + GDP -> Phosphate + 2 H+ + GMP | cytosol_0 | 3.6.1.42, 3.6.1.5, 3.6.1.6 | Lelliottia_amnigena_S32_bc32__testmultiplegenomes.RAST.CDS.2444 | -
rxn00775_c0: ADPribose ribophosphohydrolase | H2O + ADPribose -> AMP + 2 H+ + ribose-5-phosphate | cytosol_0 | 3.6.1.-, 3.6.1.13, 3.6.1.21 | Lelliottia_amnigena_S32_bc32__testmultiplegenomes.RAST.CDS.3548 | -
rxn05231_c0: 2 Deoxyadenosine 5 diphosphate oxidized thioredoxin 2 oxidoreductase | ADP + trdrd -> H2O + dADP + trdox | cytosol_0 | 1.17.4.1 | ((Lelliottia_amnigena_S32_bc32__testmultiplegenomes.RAST.CDS.4017 or Lelliottia_amnigena_S32_bc32__testmultiplegenomes.RAST.CDS.4016) and (Lelliottia_amnigena_S32_bc32__testmultiplegenomes.RAST.CDS.4019 or Lelliottia_amnigena_S32_bc32__testmultiplegenomes.RAST.CDS.4018) and Lelliottia_amnigena_S32_bc32__testmultiplegenomes.RAST.CDS.4020) or Lelliottia_amnigena_S32_bc32__testmultiplegenomes.RAST.CDS.4517 or Lelliottia_amnigena_S32_bc32__testmultiplegenomes.RAST.CDS.4518 | -
rxn00304_c0: GTP pyruvate 2 O phosphotransferase | Pyruvate + GTP -> GDP + Phosphoenolpyruvate + H+ | cytosol_0 | 2.7.1.40 | Lelliottia_amnigena_S32_bc32__testmultiplegenomes.RAST.CDS.5087 or Lelliottia_amnigena_S32_bc32__testmultiplegenomes.RAST.CDS.394 or Lelliottia_amnigena_S32_bc32__testmultiplegenomes.RAST.CDS.395 | -
rxn00303_c0: ATP GTP 3 diphosphotransferase | ATP + GTP -> AMP + 2 H+ + Guanosine 5'-triphosphate,3'-diphosphate | cytosol_0 | 2.7.6.5 | (Lelliottia_amnigena_S32_bc32__testmultiplegenomes.RAST.CDS.3905 or Lelliottia_amnigena_S32_bc32__testmultiplegenomes.RAST.CDS.3907 or Lelliottia_amnigena_S32_bc32__testmultiplegenomes.RAST.CDS.3906) or (Lelliottia_amnigena_S32_bc32__testmultiplegenomes.RAST.CDS.2479 or Lelliottia_amnigena_S32_bc32__testmultiplegenomes.RAST.CDS.2480 or Lelliottia_amnigena_S32_bc32__testmultiplegenomes.RAST.CDS.2478) | -
rxn02449_c0: Guanosine 3'-diphosphate 5'-triphosphate 5'-phosphohydrolase | H2O + Guanosine 5'-triphosphate,3'-diphosphate -> Phosphate + H+ + Guanosine 3',5'-bis(diphosphate) | cytosol_0 | 3.6.1.11, 3.6.1.40 | Lelliottia_amnigena_S32_bc32__testmultiplegenomes.RAST.CDS.2828 | -
rxn00242_c0: guanosine 3 5 bisdiphosphate 3 diphosphohydrolase | H2O + Guanosine 3',5'-bis(diphosphate) -> PPi + GDP | cytosol_0 | 3.1.7.2 | Lelliottia_amnigena_S32_bc32__testmultiplegenomes.RAST.CDS.2478 or Lelliottia_amnigena_S32_bc32__testmultiplegenomes.RAST.CDS.2480 or Lelliottia_amnigena_S32_bc32__testmultiplegenomes.RAST.CDS.2479 | -
rxn00065_c0: ATP diphosphate lyase cyclizing 3 5 cyclic AMP forming | ATP -> PPi + H+ + cAMP | cytosol_0 | 4.6.1.1 | Lelliottia_amnigena_S32_bc32__testmultiplegenomes.RAST.CDS.2854 | -
rxn00140_c0: Adenosine 3',5'-phosphate 5'-nucleotidohydrolase | H2O + cAMP <-> AMP + H+ | cytosol_0 | 3.1.4.17, 3.1.4.53 | Lelliottia_amnigena_S32_bc32__testmultiplegenomes.RAST.CDS.3551 | -
rxn00101_c0: Urea amidohydrolase | H2O + 2 H+ + Urea -> CO2 + 2 NH3 | cytosol_0 | 3.5.1.5 | ((Lelliottia_amnigena_S32_bc32__testmultiplegenomes.RAST.CDS.3521 or Lelliottia_amnigena_S32_bc32__testmultiplegenomes.RAST.CDS.3520) and Lelliottia_amnigena_S32_bc32__testmultiplegenomes.RAST.CDS.3519 and Lelliottia_amnigena_S32_bc32__testmultiplegenomes.RAST.CDS.3518 and Lelliottia_amnigena_S32_bc32__testmultiplegenomes.RAST.CDS.3525) or (Lelliottia_amnigena_S32_bc32__testmultiplegenomes.RAST.CDS.3522 and Lelliottia_amnigena_S32_bc32__testmultiplegenomes.RAST.CDS.3524 and Lelliottia_amnigena_S32_bc32__testmultiplegenomes.RAST.CDS.3523) | -
rxn02521_c0: 2',3'-Cyclic AMP 3'-nucleotidohydrolase | H2O + 2',3'-Cyclic AMP -> H+ + 3'-AMP | cytosol_0 | 3.1.4.16 | Lelliottia_amnigena_S32_bc32__testmultiplegenomes.RAST.CDS.2083 | -
rxn03483_c0: 2',3'-Cyclic GMP 3'-nucleotidohydrolase | H2O + 2',3'-Cyclic GMP -> H+ + Gp | cytosol_0 | 3.1.4.16 | Lelliottia_amnigena_S32_bc32__testmultiplegenomes.RAST.CDS.2083 | -
rxn00241_c0: GTP phosphohydrolase (vesicle-releasing) | H2O + GTP -> Phosphate + GDP + H+ | cytosol_0 | 3.6.1.15, 3.6.1.5, 3.6.5.1 | Lelliottia_amnigena_S32_bc32__testmultiplegenomes.RAST.CDS.2136 | -
rxn01507_c0: 2'-Deoxyadenosine 5'-monophosphate phosphohydrolase | H2O + dAMP -> Phosphate + Deoxyadenosine | cytosol_0 | 3.1.3.5 | (Lelliottia_amnigena_S32_bc32__testmultiplegenomes.RAST.CDS.925 or Lelliottia_amnigena_S32_bc32__testmultiplegenomes.RAST.CDS.924 or Lelliottia_amnigena_S32_bc32__testmultiplegenomes.RAST.CDS.1413) or (Lelliottia_amnigena_S32_bc32__testmultiplegenomes.RAST.CDS.3941 or Lelliottia_amnigena_S32_bc32__testmultiplegenomes.RAST.CDS.3940) or (Lelliottia_amnigena_S32_bc32__testmultiplegenomes.RAST.CDS.4307 or Lelliottia_amnigena_S32_bc32__testmultiplegenomes.RAST.CDS.2828 or Lelliottia_amnigena_S32_bc32__testmultiplegenomes.RAST.CDS.3941 or Lelliottia_amnigena_S32_bc32__testmultiplegenomes.RAST.CDS.3940) | -
rxn01858_c0: Deoxyadenosine aminohydrolase | H2O + H+ + Deoxyadenosine -> NH3 + Deoxyinosine | cytosol_0 | 3.5.4.4 | Lelliottia_amnigena_S32_bc32__testmultiplegenomes.RAST.CDS.296 or Lelliottia_amnigena_S32_bc32__testmultiplegenomes.RAST.CDS.297 | -
rxn00301_c0: GTP diphosphohydrolase diphosphate forming | H2O + GTP -> PPi + 2 H+ + GMP | cytosol_0 | 3.6.1.19, 3.6.1.8 | Lelliottia_amnigena_S32_bc32__testmultiplegenomes.RAST.CDS.3910 or Lelliottia_amnigena_S32_bc32__testmultiplegenomes.RAST.CDS.3908 or Lelliottia_amnigena_S32_bc32__testmultiplegenomes.RAST.CDS.3909 | -
rxn05233_c0: 2 Deoxyguanosine 5 diphosphate oxidized thioredoxin 2 oxidoreductase | GDP + trdrd -> H2O + dGDP + trdox | cytosol_0 | 1.17.4.1 | (Lelliottia_amnigena_S32_bc32__testmultiplegenomes.RAST.CDS.4020 and (Lelliottia_amnigena_S32_bc32__testmultiplegenomes.RAST.CDS.4019 or Lelliottia_amnigena_S32_bc32__testmultiplegenomes.RAST.CDS.4018) and (Lelliottia_amnigena_S32_bc32__testmultiplegenomes.RAST.CDS.4016 or Lelliottia_amnigena_S32_bc32__testmultiplegenomes.RAST.CDS.4017)) or Lelliottia_amnigena_S32_bc32__testmultiplegenomes.RAST.CDS.2831 or Lelliottia_amnigena_S32_bc32__testmultiplegenomes.RAST.CDS.4517 or Lelliottia_amnigena_S32_bc32__testmultiplegenomes.RAST.CDS.4518 | -
rxn00114_c0: ATP:carbamate phosphotransferase | ATP + CO2 + NH3 <-> ADP + 2 H+ + Carbamoylphosphate | cytosol_0 | 2.7.2.2 | Lelliottia_amnigena_S32_bc32__testmultiplegenomes.RAST.CDS.2010 or Lelliottia_amnigena_S32_bc32__testmultiplegenomes.RAST.CDS.2009 | -
rxn00063_c0: ATP diphosphohydrolase diphosphate forming | H2O + ATP -> PPi + AMP + 2 H+ | cytosol_0 | 3.6.1.8 | (Lelliottia_amnigena_S32_bc32__testmultiplegenomes.RAST.CDS.3910 or Lelliottia_amnigena_S32_bc32__testmultiplegenomes.RAST.CDS.3908 or Lelliottia_amnigena_S32_bc32__testmultiplegenomes.RAST.CDS.3909) or Lelliottia_amnigena_S32_bc32__testmultiplegenomes.RAST.CDS.896 | -
rxn04453_c0: 5-Hydroxyisourate amidohydrolase | H2O + 5-Hydroxyisourate -> H+ + 5-Hydroxy-2-oxo-4-ureido-2,5-dihydro-1H-imidazole-5-carboxylate | cytosol_0 | 3.5.2.17 | Lelliottia_amnigena_S32_bc32__testmultiplegenomes.RAST.CDS.2518 | -
rxn04457_c0: rxn04457 | 5-Hydroxy-2-oxo-4-ureido-2,5-dihydro-1H-imidazole-5-carboxylate -> CO2 + (R)-Allantoin | cytosol_0 | - | unknown gene | -
rxn02517_c0: ATP dIDP phosphotransferase | ATP + dIDP <-> ADP + dITP | cytosol_0 | 2.7.4.6 | Lelliottia_amnigena_S32_bc32__testmultiplegenomes.RAST.CDS.4287 | -
rxn02518_c0: 2'-Deoxyinosine-5'-triphosphate pyrophosphohydrolase | H2O + dITP -> PPi + 2 H+ + dIMP | cytosol_0 | 3.6.1.-, 3.6.1.19 | Lelliottia_amnigena_S32_bc32__testmultiplegenomes.RAST.CDS.3708 | -
rxn05232_c0: 2 Deoxyadenosine 5 triphosphate oxydized thioredoxin 2 oxidoreductase | ATP + trdrd -> H2O + dATP + trdox | cytosol_0 | 1.17.4.2 | Lelliottia_amnigena_S32_bc32__testmultiplegenomes.RAST.CDS.2031 or Lelliottia_amnigena_S32_bc32__testmultiplegenomes.RAST.CDS.2030 | -
rxn00514_c0: Inosine 5'-triphosphate pyrophosphohydrolase | H2O + ITP -> PPi + 2 H+ + IMP | cytosol_0 | 3.6.1.-, 3.6.1.19, 3.6.1.8 | Lelliottia_amnigena_S32_bc32__testmultiplegenomes.RAST.CDS.3708 | -
rxn00515_c0: ATP IDP phosphotransferase | ATP + IDP <-> ADP + ITP | cytosol_0 | 2.7.4.6 | Lelliottia_amnigena_S32_bc32__testmultiplegenomes.RAST.CDS.4287 | -
rxn00513_c0: ITP phosphohydrolase | H2O + ITP -> Phosphate + H+ + IDP | cytosol_0 | 3.6.1.-, 3.6.1.15, 3.6.1.5 | Lelliottia_amnigena_S32_bc32__testmultiplegenomes.RAST.CDS.1864 | -